Predicted complex CDCA5-RAD21-REC8-SMC1A and others
Organism: Homo sapiens
Complex Portal accession: CPX-22696

Components:
- TRIM38 (E3 ubiquitin-protein ligase TRIM38, UniProt O00635)
- SOCS1 (Suppressor of cytokine signaling 1, UniProt O15524)
- RAD21 (Double-strand-break repair protein rad21 homolog, UniProt O60216)
- REC8 (Meiotic recombination protein REC8 homolog, UniProt O95072)
- SMC1A (Structural maintenance of chromosomes protein 1A, UniProt Q14683)
- WAPL (Wings apart-like protein homolog, UniProt Q7Z5K2)
- STAG2 (Cohesin subunit SA-2, UniProt Q8N3U4)
- SMC1B (Structural maintenance of chromosomes protein 1B, UniProt Q8NDV3)
- STAG1 (Cohesin subunit SA-1, UniProt Q8WVM7)
- USP13 (Ubiquitin carboxyl-terminal hydrolase 13, UniProt Q92995)
- CDCA5 (Sororin, UniProt Q96FF9)
- SMC3 (Structural maintenance of chromosomes protein 3, UniProt Q9UQE7)

hu.MAP: huMAP3_14972.1
Evidence: machine learning method evidence used in automatic assertion (ECO:0008004)